Receptor: Os03g0100200
Organism: Oryza sativa Japonica Group

Ligands in cell-cell communication lists:
Os09g0471100: listed by PlantPhoneDB; from orthologs